7-cyano-7-deazaguanine biosynthesis in Aliicoccus persicus

Class: Purine metabolism. Proteins placed by automatic annotation (unreviewed entries).

Member: 6-carboxytetrahydropterin synthase (EC 4.1.2.50). Genes: SAMN05192557_1103 (A0A662Z2V3)
  7,8-dihydroneopterin 3'-triphosphate + H2O = 6-carboxy-5,6,7,8-tetrahydropterin + triphosphate + acetaldehyde + 2 H(+) [RHEA:27966]
Member: 7-carboxy-7-deazaguanine synthase (EC 4.3.99.3). Genes: queE (SAMN05192557_1104, A0A662Z544)
  6-carboxy-5,6,7,8-tetrahydropterin + H(+) = 7-carboxy-7-carbaguanine + NH4(+) [RHEA:27974]
Member: 7-cyano-7-deazaguanine synthase (EC 6.3.4.20). Genes: queC (SAMN05192557_1102, A0A662Z3A8)
  7-carboxy-7-carbaguanine + NH4(+) + 2 ATP = 7-cyano-7-carbaguanine + 2 AMP + 2 diphosphate + 2 H(+) [RHEA:27982]
